Organism: Paracoccus sulfuroxidans. Proteins placed by automatic annotation (unreviewed entries).

Member: UDP-glucose 4-epimerase (EC 5.1.3.2). Genes: IQ24_01868 (A0A562NQK5)
  UDP-alpha-D-glucose = UDP-alpha-D-galactose [RHEA:22168]

Pathway: galactose metabolism (carbohydrate metabolism) in Paracoccus sulfuroxidans.
